One subsystem of EMBL GEMs Arthrobacter nitrophenolicus SJCon, a genome-scale metabolic model of Arthrobacter nitrophenolicus SJCon: 48 reactions and 14 genes.
The model file names no subsystems; reactions are grouped by the subsystem or pathway that their identifiers have in BiGG, VMH, KEGG or MetaCyc, so a group may be only a fragment of its pathway.

reaction | equation | compartment | EC | gene rule | PMID
Acyl-CoA dehydrogenase (butanoyl-CoA) | Butanoyl-CoA + FAD ⇌ Crotonoyl-CoA + FADH2 | cytosol | 1.3.99.3 | WP_009358836.1 | -
3-hydroxyacyl-CoA dehydratase (3-hydroxybutanoyl-CoA) | (S)-3-Hydroxybutanoyl-CoA ⇌ Crotonoyl-CoA + H2O | cytosol | 4.2.1.55 | WP_009356454.1 or WP_009356647.1 or WP_009357218.1 or WP_009357977.1 or WP_009359601.1 | -
Acyl-CoA dehydrogenase (hexanoyl-CoA) | FAD + Hexanoyl-CoA (n-C6:0CoA) ⇌ FADH2 + Trans-Hex-2-enoyl-CoA | cytosol | 1.3.99.3 | WP_009358836.1 | -
3-hydroxyacyl-CoA dehydratase (3-hydroxyhexanoyl-CoA) | (S)-3-Hydroxyhexanoyl-CoA ⇌ H2O + Trans-Hex-2-enoyl-CoA | cytosol | 4.2.1.74 | WP_009356454.1 or WP_009356647.1 or WP_009357218.1 or WP_009357977.1 or WP_009359601.1 | -
Acyl-CoA dehydrogenase (octanoyl-CoA) | FAD + Octanoyl-CoA (n-C8:0CoA) ⇌ FADH2 + Trans-Oct-2-enoyl-CoA | cytosol | 1.3.99.3 | WP_009358836.1 | -
3-hydroxyacyl-CoA dehydratase (3-hydroxyoctanoyl-CoA) | (S)-3-Hydroxyoctanoyl-CoA ⇌ H2O + Trans-Oct-2-enoyl-CoA | cytosol | 4.2.1.74 | WP_009356454.1 or WP_009356647.1 or WP_009357218.1 or WP_009357977.1 or WP_009359601.1 | -
Acyl-CoA dehydrogenase (dodecanoyl-CoA) | Dodecanoyl-CoA (n-C12:0CoA) + FAD → Trans-Dodec-2-enoyl-CoA + FADH2 | cytosol | 1.3.99.3 | WP_009358836.1 | -
3-hydroxyacyl-CoA dehydratase (3-hydroxydodecanoyl-CoA) | (S)-3-Hydroxydodecanoyl-CoA ⇌ Trans-Dodec-2-enoyl-CoA + H2O | cytosol | 4.2.1.74 | WP_009356454.1 or WP_009356647.1 or WP_009357218.1 or WP_009357977.1 or WP_009359601.1 | -
Acyl-CoA dehydrogenase (tetradecanoyl-CoA) | FAD + Tetradecanoyl-CoA (n-C14:0CoA) ⇌ FADH2 + Trans-Tetradec-2-enoyl-CoA | cytosol | 1.3.99.3 | WP_009358836.1 | -
3-cis-2-trans-enoyl-CoA isomerase | Tetradecenoyl-CoA (n-C14:1CoA) ⇌ Trans-Tetradec-2-enoyl-CoA | cytosol | 5.3.3.8 | WP_009356454.1 or WP_009356647.1 or WP_009357977.1 or WP_009359601.1 | -
3-hydroxyacyl-CoA dehydratase (3-hydroxytetradecanoyl-CoA) | (S)-3-Hydroxytetradecanoyl-CoA ⇌ H2O + Trans-Tetradec-2-enoyl-CoA | cytosol | 4.2.1.74 | WP_009356454.1 or WP_009356647.1 or WP_009357218.1 or WP_009357977.1 or WP_009359601.1 | -
Acyl-CoA dehydrogenase (octadecanoyl-CoA) | FAD + Stearoyl-CoA (n-C18:0CoA) ⇌ FADH2 + Trans-Octadec-2-enoyl-CoA | cytosol | - | WP_009358836.1 | -
3-cis-2-trans-enoyl-CoA isomerase | Octadecenoyl-CoA (n-C18:1CoA) ⇌ Trans-Octadec-2-enoyl-CoA | cytosol | 5.3.3.8 | WP_009356454.1 or WP_009356647.1 or WP_009357977.1 or WP_009359601.1 | -
3-hydroxyacyl-CoA dehydratase (3-hydroxyoctadecanoyl-CoA) | (S)-3-Hydroxyoctadecanoyl-CoA ⇌ H2O + Trans-Octadec-2-enoyl-CoA | cytosol | 4.2.1.134 | WP_009356454.1 or WP_009356647.1 or WP_009357977.1 or WP_009359601.1 | -
3-cis-2-trans-enoyl-CoA isomerase | Hexadecenoyl-CoA (n-C16:1CoA) ⇌ Trans-Hexadec-2-enoyl-CoA | cytosol | 5.3.3.8 | WP_009356454.1 or WP_009356647.1 or WP_009357977.1 or WP_009359601.1 | -
Acyl-CoA dehydrogenase (hexadecanoyl-CoA) | FAD + Palmitoyl-CoA (n-C16:0CoA) ⇌ FADH2 + Trans-Hexadec-2-enoyl-CoA | cytosol | 1.3.99.3 | WP_009358836.1 | -
3-hydroxyacyl-CoA dehydratase (3-hydroxyhexadecanoyl-CoA) | (S)-3-Hydroxyhexadecanoyl-CoA ⇌ H2O + Trans-Hexadec-2-enoyl-CoA | cytosol | 4.2.1.74 | WP_009356454.1 or WP_009356647.1 or WP_009357218.1 or WP_009357977.1 or WP_009359601.1 | -
Acetyl-CoA C-acetyltransferase | 2 Acetyl-CoA ⇌ Acetoacetyl-CoA + CoA | cytosol | 2.3.1.9 | WP_009357206.1 or WP_009358246.1 or WP_009358314.1 or WP_035751888.1 or WP_035753165.1 | -
3-hydroxyacyl-CoA dehydrogenase (acetoacetyl-CoA) | Acetoacetyl-CoA + H+ + NADH ⇌ (S)-3-Hydroxybutanoyl-CoA + NAD+ | cytosol | 1.1.1.35 | WP_009357977.1 | -
3-hydroxyacyl-CoA dehydrogenase (acetoacetyl-CoA) | (S)-3-Hydroxybutanoyl-CoA + NAD+ → Acetoacetyl-CoA + H+ + NADH | cytosol | 1.1.1.35 | WP_009357977.1 or WP_009358667.1 | -
3-ketoacyl-CoA thiolase | Acetoacetyl-CoA + CoA → 2 Acetyl-CoA | cytosol | 2.3.1.9 | WP_035753165.1 | -
Acetyl-CoA C-acyltransferase (butanoyl-CoA) (r) | Acetyl-CoA + Butanoyl-CoA ⇌ 3-Oxohexanoyl-CoA + CoA | cytosol | 2.3.1.9 | WP_009358246.1 or WP_035753165.1 | -
3-hydroxyacyl-CoA dehydrogenase (3-oxohexanoyl-CoA) | 3-Oxohexanoyl-CoA + H+ + NADH ⇌ (S)-3-Hydroxyhexanoyl-CoA + NAD+ | cytosol | 1.1.1.35 | WP_009357977.1 | -
3-hydroxyacyl-CoA dehydrogenase (3-oxohexanoyl-CoA) | (S)-3-Hydroxyhexanoyl-CoA + NAD+ → 3-Oxohexanoyl-CoA + H+ + NADH | cytosol | 1.1.1.35 | WP_009357977.1 or WP_009358667.1 | -
Acetyl-CoA C-acyltransferase (hexanoyl-CoA) (r) | Acetyl-CoA + Hexanoyl-CoA (n-C6:0CoA) ⇌ 3-Oxooctanoyl-CoA + CoA | cytosol | 2.3.1.9 | WP_035753165.1 | -
3-hydroxyacyl-CoA dehydrogenase (3-oxooctanoyl-CoA) | 3-Oxooctanoyl-CoA + H+ + NADH ⇌ (S)-3-Hydroxyoctanoyl-CoA + NAD+ | cytosol | 1.1.1.35 | WP_009357977.1 | -
3-hydroxyacyl-CoA dehydrogenase (3-oxooctanoyl-CoA) | (S)-3-Hydroxyoctanoyl-CoA + NAD+ → 3-Oxooctanoyl-CoA + H+ + NADH | cytosol | 1.1.1.35 | WP_009357977.1 or WP_009358667.1 | -
Acetyl-CoA C-acyltransferase (octanoyl-CoA) (r) | Acetyl-CoA + Octanoyl-CoA (n-C8:0CoA) ⇌ 3-Oxodecanoyl-CoA + CoA | cytosol | 2.3.1.9 | WP_035753165.1 | -
3-hydroxyacyl-CoA dehydrogenase (3-oxodecanoyl-CoA) | 3-Oxodecanoyl-CoA + H+ + NADH ⇌ (S)-3-Hydroxydecanoyl-CoA + NAD+ | cytosol | 1.1.1.35 | WP_009357977.1 | -
3-hydroxyacyl-CoA dehydratase (3-hydroxydecanoyl-CoA) | (S)-3-Hydroxydecanoyl-CoA ⇌ Trans-Dec-2-enoyl-CoA + H2O | cytosol | 4.2.1.74 | WP_009356454.1 or WP_009356647.1 or WP_009357218.1 or WP_009357977.1 or WP_009359601.1 | -
Acyl-CoA dehydrogenase (decanoyl-CoA) | Decanoyl-CoA (n-C10:0CoA) + FAD ⇌ Trans-Dec-2-enoyl-CoA + FADH2 | cytosol | 1.3.99.3 | WP_009358836.1 | -
3-hydroxyacyl-CoA dehydrogenase (3-oxodecanoyl-CoA) | (S)-3-Hydroxydecanoyl-CoA + NAD+ → 3-Oxodecanoyl-CoA + H+ + NADH | cytosol | 1.1.1.35 | WP_009357977.1 or WP_009358667.1 | -
Acetyl-CoA C-acyltransferase (dodecanoyl-CoA) (r) | Acetyl-CoA + Dodecanoyl-CoA (n-C12:0CoA) ⇌ 3-Oxotetradecanoyl-CoA + CoA | cytosol | 2.3.1.9 | WP_035753165.1 | -
3-hydroxyacyl-CoA dehydrogenase (3-oxotetradecanoyl-CoA) | 3-Oxotetradecanoyl-CoA + H+ + NADH ⇌ (S)-3-Hydroxytetradecanoyl-CoA + NAD+ | cytosol | 1.1.1.35 | WP_009357977.1 | -
3-hydroxyacyl-CoA dehydrogenase (3-oxotetradecanoyl-CoA) | (S)-3-Hydroxytetradecanoyl-CoA + NAD+ → 3-Oxotetradecanoyl-CoA + H+ + NADH | cytosol | 1.1.1.35 | WP_009357977.1 or WP_009358667.1 | -
Acetyl-CoA C-acyltransferase (tetradecanoyl-CoA) (r) | Acetyl-CoA + Tetradecanoyl-CoA (n-C14:0CoA) ⇌ 3-Oxohexadecanoyl-CoA + CoA | cytosol | 2.3.1.9 | WP_035753165.1 | -
3-hydroxyacyl-CoA dehydrogenase (3-oxohexadecanoyl-CoA) | 3-Oxohexadecanoyl-CoA + H+ + NADH ⇌ (S)-3-Hydroxyhexadecanoyl-CoA + NAD+ | cytosol | 1.1.1.35 | WP_009357977.1 | -
3-hydroxyacyl-CoA dehydrogenase (3-oxohexadecanoyl-CoA) | (S)-3-Hydroxyhexadecanoyl-CoA + NAD+ → 3-Oxohexadecanoyl-CoA + H+ + NADH | cytosol | 1.1.1.35 | WP_009357977.1 or WP_009358667.1 | -
Acetyl-CoA acyltransferase (hexadecanoyl-CoA), (r) | 3-Oxooctadecanoyl-CoA + CoA ⇌ Acetyl-CoA + Palmitoyl-CoA (n-C16:0CoA) | cytosol | - | WP_035753165.1 | -
Acetyl-CoA carboxylase | Acetyl-CoA + ATP + Bicarbonate → ADP + H+ + Malonyl-CoA + Phosphate | cytosol | 6.4.1.2 | - | -
Malonyl-CoA-ACP transacylase | Acyl carrier protein + Malonyl-CoA ⇌ CoA + Malonyl-[acyl-carrier protein] | cytosol | 2.3.1.86 | WP_035753750.1 | -
Beta-ketoacyl-ACP synthase | Acetyl-ACP + H+ + Malonyl-[acyl-carrier protein] → Acyl carrier protein + Acetoacetyl-ACP + CO2 | cytosol | 2.3.1.86 | WP_009359313.1 | -
Malonyl-ACP decarboxylase | H+ + Malonyl-[acyl-carrier protein] → Acetyl-ACP + CO2 | cytosol | 4.1.1.87 | WP_009359313.1 | -
Acetyl-CoA C-acyltransferase (decanoyl-CoA) (r) | 3-Oxododecanoyl-CoA + CoA → Acetyl-CoA + Decanoyl-CoA (n-C10:0CoA) | cytosol | 2.3.1.9 | WP_035753165.1 | -
3-hydroxyacyl-CoA dehydrogenase (3-oxododecanoyl-CoA) | 3-Oxododecanoyl-CoA + H+ + NADH ⇌ (S)-3-Hydroxydodecanoyl-CoA + NAD+ | cytosol | 1.1.1.35 | WP_009357977.1 | -
3-hydroxyacyl-CoA dehydrogenase (3-oxododecanoyl-CoA) | (S)-3-Hydroxydodecanoyl-CoA + NAD+ → 3-Oxododecanoyl-CoA + H+ + NADH | cytosol | 1.1.1.35 | WP_009357977.1 or WP_009358667.1 | -
3-hydroxyacyl-CoA dehydrogenase (3-oxooctadecanoyl-CoA), peroxisomal | 3-Oxooctadecanoyl-CoA + H+ + NADH ⇌ (S)-3-Hydroxyoctadecanoyl-CoA + NAD+ | cytosol | 1.1.1.35 | WP_009357977.1 | -
3-hydroxyacyl-CoA dehydrogenase (3-oxooctadecanoyl-CoA) | (S)-3-Hydroxyoctadecanoyl-CoA + NAD+ → 3-Oxooctadecanoyl-CoA + H+ + NADH | cytosol | 1.1.1.35 | WP_009357977.1 | -

Subsystem: Membrane Lipid Metabolism